Pathway: Bacterial chemotaxis - Caproicibacter fermentans
KEGG pathway cfem02030
Organism: Caproicibacter fermentans (Prokaryotes > Bacteria > Clostridia > Caproicibacter)
Genes are placed on KEGG's reference pathway by orthology. The organism may not use every step.
Class: Cellular Processes > Cell motility

## Interactions and regulation (reference wiring, genes placed by orthology)
- Key: -> activation, -| inhibition, => induced expression, =| repressed expression, --- binding, -+- dissociation, ..> indirect effect, -/- lost interaction, ... state change.
- HCR03_09145 [cheA] -> HCR03_09255 [cheY]; HCR03_09135 [cheB] (phosphorylation)
- HCR03_09135 [cheB] -> HCR03_01455 [mcp] group (HCR03_01455 [mcp], HCR03_07775 [mcp], HCR03_09130 [mcp], HCR03_09175 [mcp], HCR03_09400 [mcp], HCR03_09405 [mcp], HCR03_10530 [mcp], HCR03_11090 [mcp], HCR03_16755 [mcp], HCR03_16870 [mcp], HCR03_16975 [mcp]) (demethylation, inhibition)
- HCR03_01455 [mcp] group -> the complex of HCR03_09160 [cheW]/HCR03_09170 [cheW] + HCR03_09145 [cheA]
- HCR03_09255 [cheY] ..> the complex of fliY + fliM + fliG
- HCR03_09255 [cheY] -+- HCR03_04285 [cheC]/HCR03_09200 [cheC]
- HCR03_04285 [cheC]/HCR03_09200 [cheC] --- HCR03_09195 [cheD]
- HCR03_09195 [cheD] -> HCR03_01455 [mcp] group
- the complex of fliY + fliM + fliG ..> the complex of HCR03_09275 [motA] + HCR03_09270 [motB]
- HCR03_09140 [cheR] -> HCR03_01455 [mcp] group (methylation, inhibition)
- fliY -| HCR03_09255 [cheY] (dephosphorylation)
- D-Ribose -> HCR03_05930 [rbsB] group (HCR03_05930 [rbsB], HCR03_09640 [rbsB], HCR03_12300 [rbsB], HCR03_15260 [rbsB], HCR03_18170 [rbsB])
- D-Galactose -> mglB/HCR03_01460 [mglB]

## Genes
- HCR03_01455: cache domain-containing protein [K03406]
- HCR03_07775: HAMP domain-containing protein [K03406]
- HCR03_09130: HAMP domain-containing protein [K03406]
- HCR03_09175: HAMP domain-containing protein [K03406]
- HCR03_09400: methyl-accepting chemotaxis protein [K03406]
- HCR03_09405: methyl-accepting chemotaxis protein [K03406]
- HCR03_10530: cache domain-containing protein [K03406]
- HCR03_11090: methyl-accepting chemotaxis protein [K03406]
- HCR03_16755: methyl-accepting chemotaxis protein [K03406]
- HCR03_16870: methyl-accepting chemotaxis protein [K03406]
- HCR03_16975: cache domain-containing protein [K03406]
- HCR03_05930: substrate-binding domain-containing protein [K10439]
- HCR03_09640: substrate-binding domain-containing protein [K10439]
- HCR03_12300: substrate-binding domain-containing protein [K10439]
- HCR03_15260: substrate-binding domain-containing protein [K10439]
- HCR03_18170: hypothetical protein [K10439]
- HCR03_01460: galactose ABC transporter substrate-binding protein [K10540]
- mglB (HCR03_01490): galactose/glucose ABC transporter substrate-binding protein MglB [K10540]
- HCR03_09145: chemotaxis protein CheA [K03407; EC 2.7.13.3]
- HCR03_09160: purine-binding chemotaxis protein CheW [K03408]
- HCR03_09170: purine-binding chemotaxis protein CheW [K03408]
- HCR03_09255: response regulator [K03413]
- HCR03_04285: chemotaxis protein CheC [K03410]
- HCR03_09200: chemotaxis protein CheC [K03410]
- HCR03_09135: chemotaxis protein CheB [K03412; EC 3.1.1.61, 3.5.1.44]
- HCR03_09195: chemotaxis protein CheD [K03411; EC 3.5.1.44]
- HCR03_09140: protein-glutamate O-methyltransferase CheR [K00575; EC 2.1.1.80]
- fliG (HCR03_09320): flagellar motor switch protein FliG [K02410]
- fliM (HCR03_09265): flagellar motor switch protein FliM [K02416]
- fliY (HCR03_09260): flagellar motor switch phosphatase FliY [K02417]
- HCR03_09275: MotA/TolQ/ExbB proton channel family protein [K02556]
- HCR03_09270: OmpA family protein [K02557]
